N-acetylmuramate degradation in Cerasibacillus quisquiliarum

Class: Amino-sugar metabolism. Proteins placed by automatic annotation (unreviewed entries).

Member: N-acetylmuramic acid 6-phosphate etherase (EC 4.2.1.126). Genes: murQ (CQU01_01820, A0A511UTN5)
  N-acetyl-D-muramate 6-phosphate + H2O = N-acetyl-D-glucosamine 6-phosphate + (R)-lactate [RHEA:26410]
